Organism: Panicum virgatum
Source: PlantRegMap
Method: promoter motif matches that lie in conserved elements or pass the FunTFBS conservation filter

Targets with a functional binding site (FunTFBS) (302):
Pavir.9NG011200 Pavir.6NG229900 Pavir.2KG070800 Pavir.2NG470700 Pavir.7KG385900 Pavir.8KG202600 Pavir.6NG363300 Pavir.4KG086900 Pavir.2NG650800 Pavir.J274400 Pavir.3NG312200 Pavir.1KG339900 Pavir.1NG369600 Pavir.9KG121200 Pavir.2KG021700 Pavir.4KG256600 Pavir.2NG101900 Pavir.7KG369000 Pavir.4NG119200 Pavir.5KG002000 Pavir.5KG461200 Pavir.7KG158000 Pavir.5KG664300 Pavir.2NG647300 Pavir.6KG052700
Pavir.2KG439700 Pavir.9NG422800 Pavir.3KG050900 Pavir.9KG158000 Pavir.J006300 Pavir.8NG027700 Pavir.6NG023400 Pavir.7KG116700 Pavir.4NG244400 Pavir.2KG310100 Pavir.5NG115700 Pavir.5NG049300 Pavir.9NG637600 Pavir.J650900 Pavir.6KG013600 Pavir.1NG313500 Pavir.5KG003500 Pavir.4KG220200 Pavir.1NG277700 Pavir.5KG020000 Pavir.2NG109800 Pavir.9KG260500 Pavir.4NG000500 Pavir.5KG474400 Pavir.8NG107100
Pavir.9NG061000 Pavir.4KG402700 Pavir.9KG448300 Pavir.8NG108700 Pavir.6KG245600 Pavir.2KG094700 Pavir.3KG298400 Pavir.9NG505600 Pavir.4KG033000 Pavir.9NG621900 Pavir.2NG549300 Pavir.4NG002100 Pavir.2KG211100 Pavir.1NG428600 Pavir.9NG366700 Pavir.7NG359400 Pavir.9KG322400 Pavir.7NG386100 Pavir.3KG482600 Pavir.8KG028100 Pavir.8KG346800 Pavir.6NG110100 Pavir.6NG231200 Pavir.4NG107000 Pavir.1NG001400
Pavir.2NG032100 Pavir.5KG306400 Pavir.2NG036400 Pavir.8KG168000 Pavir.9NG366600 Pavir.1KG228000 Pavir.7NG177900 Pavir.8KG350900 Pavir.2NG210500 Pavir.8KG067800 Pavir.9NG680500 Pavir.8KG079300 Pavir.1NG250100 Pavir.2NG394900 Pavir.5NG288900 Pavir.9KG010100 Pavir.9KG539900 Pavir.9KG378400 Pavir.2NG239600 Pavir.1KG337200 Pavir.4NG239800 Pavir.9NG719500 Pavir.9NG680400 Pavir.1NG462400 Pavir.5KG479000
Pavir.1NG076100 Pavir.5NG346700 Pavir.1NG277800 Pavir.5NG038200 Pavir.2KG014200 Pavir.4NG005700 Pavir.8KG395400 Pavir.5NG482300 Pavir.1KG125300 Pavir.6KG340000 Pavir.5KG463900 Pavir.2NG345800 Pavir.9KG384800 Pavir.6NG130100 Pavir.1KG009700 Pavir.1KG353300 Pavir.3KG201400 Pavir.3KG072400 Pavir.8KG383100 Pavir.1NG051200 Pavir.1NG168600 Pavir.3NG064700 Pavir.9KG628400 Pavir.3KG048900 Pavir.J012400
Pavir.9NG235100 Pavir.4KG368600 Pavir.4KG382700 Pavir.J737300 Pavir.9KG449300 Pavir.9KG379400 Pavir.5NG545000 Pavir.J011400 Pavir.9KG371900 Pavir.6NG173800 Pavir.2KG141400 Pavir.1NG035500 Pavir.J748600 Pavir.J318000 Pavir.9KG340200 Pavir.7NG143300 Pavir.9NG523600 Pavir.3NG108700 Pavir.4NG237500 Pavir.9NG127100 Pavir.J462500 Pavir.2KG171900 Pavir.6NG302600 Pavir.6KG282600 Pavir.3KG240600
Pavir.7KG395200 Pavir.5KG020100 Pavir.7KG208600 Pavir.6NG189700 Pavir.8KG004400 Pavir.4KG033100 Pavir.4NG002000 Pavir.9NG079300 Pavir.9NG337300 Pavir.7KG087500 Pavir.2KG070300 Pavir.8NG012400 Pavir.1NG296700 Pavir.3KG491700 Pavir.7NG214000 Pavir.5KG395100 Pavir.3NG239100 Pavir.5KG508100 Pavir.3KG160000 Pavir.9NG134700 Pavir.9KG397700 Pavir.J002400 Pavir.9NG402800 Pavir.8KG117900 Pavir.4KG402800
Pavir.8NG127200 Pavir.9NG297700 Pavir.2KG372500 Pavir.2NG555700 Pavir.5NG606400 Pavir.9KG220200 Pavir.4NG108100 Pavir.3KG356100 Pavir.8NG235300 Pavir.2KG569100 Pavir.9NG626100 Pavir.1NG343500 Pavir.5KG570500 Pavir.8NG162600 Pavir.3NG075700 Pavir.4KG198700 Pavir.9NG339300 Pavir.2KG127900 Pavir.J415200 Pavir.6NG270500 Pavir.9NG048900 Pavir.7KG133500 Pavir.9KG208300 Pavir.6KG010500 Pavir.8KG138100
Pavir.8KG236500 Pavir.9KG080400 Pavir.1NG240700 Pavir.5KG500700 Pavir.8KG189600 Pavir.8KG364200 Pavir.3NG027900 Pavir.2KG002400 Pavir.6KG252000 Pavir.3NG052600 Pavir.7NG244000 Pavir.1KG537500 Pavir.5KG301100 Pavir.J382600 Pavir.9KG308400 Pavir.6KG243400 Pavir.3KG523100 Pavir.8NG162500 Pavir.5KG405400 Pavir.1NG250000 Pavir.9NG011100 Pavir.5KG253400 Pavir.9NG487000 Pavir.8NG041600 Pavir.5KG072900
Pavir.3NG294200 Pavir.9KG030800 Pavir.3NG019500 Pavir.9KG599600 Pavir.8KG251600 Pavir.5NG557000 Pavir.3NG260500 Pavir.9KG063400 Pavir.1KG430900 Pavir.5KG014500 Pavir.8KG371500 Pavir.6NG056200 Pavir.1NG129700 Pavir.9KG632200 Pavir.9NG730900 Pavir.5KG228500 Pavir.5KG572900 Pavir.7NG448700 Pavir.3KG057000 Pavir.3KG187100 Pavir.1KG538800 Pavir.1NG485700 Pavir.5KG676600 Pavir.7NG413600 Pavir.5KG221200
Pavir.6KG184100 Pavir.9NG501300 Pavir.5KG500800 Pavir.8NG261400 Pavir.2KG213400 Pavir.4NG244300 Pavir.8NG279400 Pavir.3NG137400 Pavir.9KG302600 Pavir.1KG217100 Pavir.4KG046300 Pavir.9KG160200 Pavir.J116000 Pavir.8NG317100 Pavir.2KG312100 Pavir.5KG257400 Pavir.1NG129800 Pavir.2KG089300 Pavir.7NG270700 Pavir.5KG183000 Pavir.6NG262000 Pavir.9KG564200 Pavir.5KG316100 Pavir.1NG118700 Pavir.8KG015900
Pavir.3KG566900 Pavir.3KG431900 Pavir.7NG231900 Pavir.7KG099200 Pavir.8NG148000 Pavir.3KG432000 Pavir.2KG221800 Pavir.2NG538300 Pavir.4KG354400 Pavir.6KG138300 Pavir.5KG697700 Pavir.1KG440000 Pavir.1KG232500 Pavir.1NG042100 Pavir.J162500 Pavir.1KG282700 Pavir.8NG177000 Pavir.5KG440700 Pavir.7KG254000 Pavir.5NG156200 Pavir.9NG090500 Pavir.4NG176700 Pavir.5KG197300 Pavir.8KG369800 Pavir.9KG652600
Pavir.6KG413100 Pavir.9NG751400

Targets with a motif in a conserved element (359):
Pavir.1KG001200, Pavir.1KG014800, Pavir.1KG032800, Pavir.1KG062600, Pavir.1KG083500, Pavir.1KG098800, Pavir.1KG109300, Pavir.1KG208100, Pavir.1KG210100, Pavir.1KG252100, Pavir.1KG280300, Pavir.1KG351000, Pavir.1KG361000, Pavir.1KG370300, Pavir.1KG391700, Pavir.1KG407000, Pavir.1KG429400, Pavir.1KG434700, Pavir.1KG448000, Pavir.1KG457000, Pavir.1KG469100, Pavir.1KG471400, Pavir.1KG495200, Pavir.1KG505400, Pavir.1KG529200,
Pavir.1NG009800, Pavir.1NG024900, Pavir.1NG026500, Pavir.1NG053900, Pavir.1NG056500, Pavir.1NG068000, Pavir.1NG076400, Pavir.1NG080900, Pavir.1NG092100, Pavir.1NG176100, Pavir.1NG268800, Pavir.1NG327900, Pavir.1NG334900, Pavir.1NG347800, Pavir.1NG376100, Pavir.1NG376800, Pavir.1NG400900, Pavir.1NG410200, Pavir.1NG414300, Pavir.1NG426000, Pavir.1NG447300, Pavir.1NG447800, Pavir.1NG469100, Pavir.1NG469800, Pavir.1NG490900,
Pavir.1NG525900, Pavir.1NG539600, Pavir.2KG014900, Pavir.2KG041300, Pavir.2KG068800, Pavir.2KG078600, Pavir.2KG152300, Pavir.2KG154600, Pavir.2KG183300, Pavir.2KG212200, Pavir.2KG250600, Pavir.2KG254000, Pavir.2KG256700, Pavir.2KG260500, Pavir.2KG279800, Pavir.2KG347500, Pavir.2KG381500, Pavir.2KG382500, Pavir.2KG392300, Pavir.2KG433500, Pavir.2KG448900, Pavir.2KG455200, Pavir.2KG455300, Pavir.2KG455400, Pavir.2KG470800,
Pavir.2KG478100, Pavir.2KG535400, Pavir.2KG578500, Pavir.2NG001300, Pavir.2NG047500, Pavir.2NG052100, Pavir.2NG056900, Pavir.2NG139900, Pavir.2NG170700, Pavir.2NG174600, Pavir.2NG195100, Pavir.2NG246800, Pavir.2NG254700, Pavir.2NG316500, Pavir.2NG336700, Pavir.2NG344800, Pavir.2NG367800, Pavir.2NG389700, Pavir.2NG457600, Pavir.2NG472100, Pavir.2NG539000, Pavir.2NG599600, Pavir.2NG620900, Pavir.2NG648500, Pavir.3KG049600,
Pavir.3KG059000, Pavir.3KG063100, Pavir.3KG076200, Pavir.3KG100100, Pavir.3KG124000, Pavir.3KG194000, Pavir.3KG223500, Pavir.3KG255000, Pavir.3KG280900, Pavir.3KG329400, Pavir.3KG344200, Pavir.3KG349500, Pavir.3KG390800, Pavir.3KG425200, Pavir.3KG447500, Pavir.3KG454900, Pavir.3KG468200, Pavir.3KG485000, Pavir.3KG497800, Pavir.3KG497900, Pavir.3KG505100, Pavir.3KG535300, Pavir.3KG537200, Pavir.3NG029100, Pavir.3NG098200,
Pavir.3NG103300, Pavir.3NG130100, Pavir.3NG138200, Pavir.3NG204200, Pavir.3NG221900, Pavir.3NG241700, Pavir.3NG274500, Pavir.3NG311800, Pavir.3NG325200, Pavir.4KG037300, Pavir.4KG075600, Pavir.4KG076100, Pavir.4KG097300, Pavir.4KG104600, Pavir.4KG107900, Pavir.4KG121400, Pavir.4KG134000, Pavir.4KG189300, Pavir.4KG209400, Pavir.4KG223000, Pavir.4KG248000, Pavir.4KG289600, Pavir.4KG297800, Pavir.4KG302400, Pavir.4KG343000,
Pavir.4KG388500, Pavir.4NG019700, Pavir.4NG040800, Pavir.4NG084400, Pavir.4NG134700, Pavir.4NG140500, Pavir.4NG177900, Pavir.4NG182700, Pavir.4NG205200, Pavir.4NG269400, Pavir.4NG280600, Pavir.4NG332700, Pavir.4NG342300, Pavir.4NG343900, Pavir.5KG002200, Pavir.5KG002300, Pavir.5KG004400, Pavir.5KG047200, Pavir.5KG062500, Pavir.5KG110900, Pavir.5KG120700, Pavir.5KG126400, Pavir.5KG140800, Pavir.5KG147500, Pavir.5KG175700,
Pavir.5KG303700, Pavir.5KG312000, Pavir.5KG320500, Pavir.5KG367000, Pavir.5KG384100, Pavir.5KG387700, Pavir.5KG438000, Pavir.5KG496700, Pavir.5KG514700, Pavir.5KG520300, Pavir.5KG531000, Pavir.5KG552300, Pavir.5KG598300, Pavir.5KG598400, Pavir.5KG600900, Pavir.5KG603300, Pavir.5KG604400, Pavir.5KG620600, Pavir.5KG649000, Pavir.5KG675900, Pavir.5KG712400, Pavir.5KG725200, Pavir.5KG740800, Pavir.5NG005700, Pavir.5NG019500,
Pavir.5NG041800, Pavir.5NG046500, Pavir.5NG062100, Pavir.5NG076000, Pavir.5NG113400, Pavir.5NG115900, Pavir.5NG145700, Pavir.5NG189900, Pavir.5NG193300, Pavir.5NG202800, Pavir.5NG211000, Pavir.5NG247900, Pavir.5NG290200, Pavir.5NG302400, Pavir.5NG327500, Pavir.5NG328800, Pavir.5NG353700, Pavir.5NG366400, Pavir.5NG431800, Pavir.5NG476800, Pavir.5NG505000, Pavir.5NG526100, Pavir.5NG595000, Pavir.6KG039800, Pavir.6KG115300,
Pavir.6KG134800, Pavir.6KG136400, Pavir.6KG141000, Pavir.6KG203600, Pavir.6KG263100, Pavir.6KG285200, Pavir.6KG285900, Pavir.6KG293900, Pavir.6KG325500, Pavir.6KG328600, Pavir.6KG342000, Pavir.6KG343400, Pavir.6NG016900, Pavir.6NG073300, Pavir.6NG134600, Pavir.6NG145400, Pavir.6NG155900, Pavir.6NG174900, Pavir.6NG212700, Pavir.6NG239200, Pavir.6NG288900, Pavir.6NG289500, Pavir.6NG302900, Pavir.7KG042500, Pavir.7KG051800,
Pavir.7KG096600, Pavir.7KG116000, Pavir.7KG120200, Pavir.7KG151100, Pavir.7KG190300, Pavir.7KG230600, Pavir.7KG247700, Pavir.7KG423400, Pavir.7KG433800, Pavir.7NG087900, Pavir.7NG114800, Pavir.7NG127900, Pavir.7NG131600, Pavir.7NG140000, Pavir.7NG186800, Pavir.7NG212400, Pavir.7NG225900, Pavir.7NG316300, Pavir.7NG316500, Pavir.7NG379800, Pavir.7NG381000, Pavir.7NG412400, Pavir.8KG010700, Pavir.8KG079800, Pavir.8KG120400,
Pavir.8KG225700, Pavir.8KG296400, Pavir.8KG362100, Pavir.8NG021000, Pavir.8NG028100, Pavir.8NG050100, Pavir.8NG077100, Pavir.8NG097900, Pavir.8NG116800, Pavir.8NG142300, Pavir.8NG158500, Pavir.8NG167000, Pavir.8NG196100, Pavir.8NG301500, Pavir.8NG314200, Pavir.9KG018500, Pavir.9KG039000, Pavir.9KG039100, Pavir.9KG043200, Pavir.9KG044100, Pavir.9KG090600, Pavir.9KG178500, Pavir.9KG208200, Pavir.9KG308000, Pavir.9KG345500,
Pavir.9KG385300, Pavir.9KG388600, Pavir.9KG411200, Pavir.9KG412200, Pavir.9KG428900, Pavir.9KG432200, Pavir.9KG432300, Pavir.9KG435200, Pavir.9KG481900, Pavir.9KG484300, Pavir.9KG504000, Pavir.9KG512200, Pavir.9KG575700, Pavir.9KG589400, Pavir.9KG638000, Pavir.9NG012300, Pavir.9NG037100, Pavir.9NG050000, Pavir.9NG069300, Pavir.9NG109000, Pavir.9NG117800, Pavir.9NG152100, Pavir.9NG200400, Pavir.9NG200600, Pavir.9NG208800,
Pavir.9NG232300, Pavir.9NG288900, Pavir.9NG291000, Pavir.9NG339900, Pavir.9NG405600, Pavir.9NG416100, Pavir.9NG425800, Pavir.9NG455800, Pavir.9NG521500, Pavir.9NG543500, Pavir.9NG603600, Pavir.9NG606100, Pavir.9NG637800, Pavir.9NG644400, Pavir.9NG658600, Pavir.9NG722700, Pavir.9NG732700, Pavir.9NG732800, Pavir.9NG747000, Pavir.9NG816000, Pavir.9NG831000, Pavir.9NG848700, Pavir.J038800, Pavir.J084500, Pavir.J219600,
Pavir.J296700, Pavir.J332500, Pavir.J388400, Pavir.J448100, Pavir.J452500, Pavir.J520200, Pavir.J531100, Pavir.J597400, Pavir.J746900

Regulon: Pavir.6NG206000 targets
